Pathway: RNA degradation - Croceibacterium atlanticum
KEGG pathway aay03018
Organism: Croceibacterium atlanticum (Prokaryotes > Bacteria > Alphaproteobacteria > Croceibacterium)
Derived from the reference map by orthology, which does not show that the pathway is active here.
Class: Genetic Information Processing > Folding, sorting and degradation

Genes
rppH_1 (WYH_00281): RNA pyrophosphohydrolase [K08311; EC 3.6.1.-]
rne (WYH_00645): Ribonuclease E [K08300; EC 3.1.26.12]
eno (WYH_00431): Enolase [K01689; EC 4.2.1.11]
pnp (WYH_00036): Polyribonucleotide nucleotidyltransferase [K00962; EC 2.7.7.8]
rhlE (WYH_00732): ATP-dependent RNA helicase RhlE [K11927; EC 5.6.2.7]
rnr (WYH_00531): Ribonuclease R [K12573; EC 3.1.13.1]
deaD (WYH_01604): ATP-dependent RNA helicase DeaD [K05592; EC 5.6.2.7]
recQ (WYH_02093): ATP-dependent DNA helicase RecQ [K03654; EC 5.6.2.4]
WYH_02302: hypothetical protein [K03628]
rnjA (WYH_00618): Ribonuclease J 1 [K12574; EC 3.1.-.-]
dnaK (WYH_00522): Chaperone protein DnaK [K04043]
groL1 (WYH_02733): 60 kDa chaperonin 1 [K04077; EC 5.6.1.7]
groL5 (WYH_02625): 60 kDa chaperonin 5 [K04077; EC 5.6.1.7]
hfq (WYH_00552): RNA-binding protein Hfq [K03666]
ppk (WYH_02905): Polyphosphate kinase [K00937; EC 2.7.4.1]
WYH_02020: Polyphosphate kinase 2 (PPK2) [K22468; EC 2.7.4.34]
tmk_2 (WYH_02515): Thymidylate kinase [K22468; EC 2.7.4.34]
cca (WYH_00982): CCA-adding enzyme [K00970; EC 2.7.7.19]
